UMP biosynthesis via de novo pathway in Peronospora effusa

Class: Pyrimidine metabolism. Proteins placed by automatic annotation (unreviewed entries).

Sub-pathway: (S)-dihydroorotate from bicarbonate
Step 2 of 3: aspartate carbamoyltransferase (EC 2.1.3.2). Genes: DD238_005774 (A0A3M6V6X3)
  carbamoyl phosphate + L-aspartate = N-carbamoyl-L-aspartate + phosphate + H(+) [RHEA:20013]
Step 3 of 3: dihydroorotase (EC 3.5.2.3). Genes: DD238_001902 (A0A3M6VUX4)
  (S)-dihydroorotate + H2O = N-carbamoyl-L-aspartate + H(+) [RHEA:24296]

Sub-pathway: orotate from (S)-dihydroorotate (quinone route)
Step 1 of 1: dihydroorotate dehydrogenase (quinone) (EC 1.3.5.2). Genes: DD238_006413 (A0A3M6VCA1)
  (S)-dihydroorotate + a quinone = orotate + a quinol [RHEA:30187]

Sub-pathway: UMP from orotate
Step 2 of 2: orotidine-5'-phosphate decarboxylase (EC 4.1.1.23). Genes: DD238_002080 (A0A3M6VS83)
  orotidine 5'-phosphate + H(+) = UMP + CO2 [RHEA:11596]
